Pyrimidine metabolism - Thermodesulfobacterium sp. TA1
KEGG pathway thet00240
Organism: Thermodesulfobacterium sp. TA1 (Prokaryotes > Bacteria > Thermodesulfobacteriota > Thermodesulfobacterium)
Derived from the reference map by orthology, which does not show that the pathway is active here.
Class: Metabolism > Nucleotide metabolism

Pyrimidine ribonucleotide biosynthesis, UMP => UDP/UTP,CDP/CTP (module M00052, complete in this genome)
1) UMP <=> UDP. ATP + UMP <=> ADP + UDP (R00158, EC 2.7.4.22). Catalysed by uridylate kinase: F1847_02725.
2) UDP <=> UTP. ATP + UDP <=> ADP + UTP (R00156, EC 2.7.4.6). Catalysed by nucleoside-diphosphate kinase: F1847_04130.
3) UTP => CTP. ATP + UTP + Ammonia <=> ADP + Orthophosphate + CTP (R00571, EC 6.3.4.2). Catalysed by CTP synthase: F1847_06645. Alternatively: ATP + UTP + L-Glutamine + H2O <=> ADP + Orthophosphate + CTP + L-Glutamate (R00573, EC 6.3.4.2). Catalysed by CTP synthase: F1847_06645.
4) CTP <=> CDP. ATP + CDP <=> ADP + CTP (R00570, EC 2.7.4.6). Catalysed by nucleoside-diphosphate kinase: F1847_04130.

De novo pyrimidine biosynthesis, glutamine (+ PRPP) => UMP (module M00051, partly present)
1) L-Glutamine => Carbamoyl phosphate. 2 ATP + L-Glutamine + HCO3- + H2O <=> 2 ADP + Orthophosphate + L-Glutamate + Carbamoyl phosphate (R00575, EC 6.3.5.5). Catalysed by carbamoyl-phosphate synthase large subunit: carB (F1847_04585); carbamoyl-phosphate synthase small subunit: carA (F1847_01000).
2) Carbamoyl phosphate => N-Carbamoyl-L-aspartate. Carbamoyl phosphate + L-Aspartate <=> Orthophosphate + N-Carbamoyl-L-aspartate (R01397, EC 2.1.3.2). Catalysed by aspartate carbamoyltransferase catalytic subunit: F1847_08495.
3) N-Carbamoyl-L-aspartate <=> (S)-Dihydroorotate. (S)-Dihydroorotate + H2O <=> N-Carbamoyl-L-aspartate (R01993, EC 3.5.2.3). Catalysed by dihydroorotase: F1847_08490.
4) (S)-Dihydroorotate <=> Orotate. (S)-Dihydroorotate + NAD+ <=> Orotate + H+ + NADH (R01869, EC 1.3.1.14). Catalysed by dihydroorotate dehydrogenase electron transfer subunit: F1847_06910; dihydroorotate dehydrogenase (NAD+) catalytic subunit: F1847_06905.
5) Orotate + 5-Phospho-alpha-D-ribose 1-diphosphate <=> Orotidine 5'-phosphate. Orotidine 5'-phosphate + Diphosphate <=> Orotate + 5-Phospho-alpha-D-ribose 1-diphosphate (R01870, EC 2.4.2.10). Catalysed by orotate phosphoribosyltransferase: pyrE (F1847_00465).
6) Orotidine 5'-phosphate => UMP. Orotidine 5'-phosphate <=> UMP + CO2 (R00965, EC 4.1.1.23). Catalysed by orotidine-5'-phosphate decarboxylase: pyrF (F1847_02855).

Pyrimidine deoxyribonucleotide biosynthesis, UDP => dTTP (module M00938, partly present)
1) UDP => dUDP. dUDP + Thioredoxin disulfide + H2O <=> Thioredoxin + UDP (R02018, EC 1.17.4.1). Catalysed by ribonucleoside-diphosphate reductase alpha chain: F1847_05975.
2) dUDP <=> dUTP. ATP + dUDP <=> ADP + dUTP (R02331, EC 2.7.4.6). Catalysed by nucleoside-diphosphate kinase: F1847_04130.
3) dUTP => dUMP. dUTP + H2O <=> dUMP + Diphosphate (R02100, EC 3.6.1.23). Catalysed by dUTP diphosphatase: F1847_04265.
4) dUMP => dTMP. 5,10-Methylenetetrahydrofolate + dUMP + NADPH + H+ <=> Tetrahydrofolate + dTMP + NADP+ (R06613, EC 2.1.1.148). Catalysed by thymidylate synthase (FAD): F1847_04260.
5) dTMP => dTDP. ATP + dTMP <=> ADP + dTDP (R02094, EC 2.7.4.9). Catalysed by dTMP kinase: tmk (F1847_06935).
6) dTDP <=> dTTP. ATP + dTDP <=> ADP + dTTP (R02093, EC 2.7.4.6). Catalysed by nucleoside-diphosphate kinase: F1847_04130.

Deoxyribonucleotide biosynthesis, ADP/GDP/CDP/UDP => dATP/dGTP/dCTP/dUTP (module M00053, partly present)
1) ADP => dADP. dADP + Thioredoxin disulfide + H2O <=> Thioredoxin + ADP (R02017, EC 1.17.4.1). Catalysed by ribonucleoside-diphosphate reductase alpha chain: F1847_05975.
2) dADP => dATP. ATP + dADP <=> ADP + dATP (R01137, EC 2.7.4.6). Catalysed by nucleoside-diphosphate kinase: F1847_04130.
3) New starting compound: GDP => dGDP. dGDP + Thioredoxin disulfide + H2O <=> GDP + Thioredoxin (R02019, EC 1.17.4.1). Catalysed by ribonucleoside-diphosphate reductase alpha chain: F1847_05975.
4) dGDP => dGTP. ATP + dGDP <=> ADP + dGTP (R01857, EC 2.7.4.6). Catalysed by nucleoside-diphosphate kinase: F1847_04130.
5) New starting compound: CDP => dCDP. dCDP + Thioredoxin disulfide + H2O <=> Thioredoxin + CDP (R02024, EC 1.17.4.1). Catalysed by ribonucleoside-diphosphate reductase alpha chain: F1847_05975.
6) dCDP <=> dCTP. ATP + dCDP <=> ADP + dCTP (R02326, EC 2.7.4.6). Catalysed by nucleoside-diphosphate kinase: F1847_04130.
7) New starting compound: UDP => dUDP. Reaction R02018 (F1847_05975), as in step 1 of module M00938.
8) dUDP <=> dUTP. Reaction R02331 (F1847_04130), as in step 2 of module M00938.

Further reactions
Uracil => UMP. UMP + Diphosphate <=> Uracil + 5-Phospho-alpha-D-ribose 1-diphosphate (R00966, EC 2.4.2.9). Catalysed by pyrimidine operon attenuation protein / uracil phosphoribosyltransferase: pyrR (F1847_09165).
UMP => Uridine. UMP + H2O <=> Uridine + Orthophosphate (R00963, EC 3.1.3.5). Catalysed by 5'/3'-nucleotidase: surE (F1847_07380).
dUMP => dUDP. ATP + dUMP <=> ADP + dUDP (R02098, EC 2.7.4.9). Catalysed by dTMP kinase: tmk.
dUMP => Deoxyuridine. dUMP + H2O <=> Deoxyuridine + Orthophosphate (R02102, EC 3.1.3.5). Catalysed by 5'/3'-nucleotidase: surE.
dTMP => Thymidine. dTMP + H2O <=> Thymidine + Orthophosphate (R01569, EC 3.1.3.5). Catalysed by 5'/3'-nucleotidase: surE.
dTTP => dTMP. dTTP + H2O <=> dTMP + Diphosphate (R11323, EC 3.6.1.9). Catalysed by nucleoside triphosphate diphosphatase: mazG (F1847_06060).
UTP => UMP. UTP + H2O <=> UMP + Diphosphate (R00662, EC 3.6.1.9). Catalysed by nucleoside triphosphate diphosphatase: mazG.
UTP => dUTP. UTP + Formate <=> dUTP + CO2 + H2O (R11635, EC 1.1.98.6). Catalysed by ribonucleoside-triphosphate reductase (formate): F1847_00915.
CTP => CMP. CTP + H2O <=> CMP + Diphosphate (R00515, EC 3.6.1.9). Catalysed by nucleoside triphosphate diphosphatase: mazG.
CMP => Cytidine. CMP + H2O <=> Cytidine + Orthophosphate (R00511, EC 3.1.3.5). Catalysed by 5'/3'-nucleotidase: surE.
CMP <=> CDP. ATP + CMP <=> ADP + CDP (R00512, EC 2.7.4.25). Catalysed by CMP/dCMP kinase: F1847_04080.
dCMP => dUMP. dCMP + H2O <=> dUMP + Ammonia (R01663, EC 3.5.4.12). Catalysed by dCMP deaminase: F1847_01350.
dCMP => Deoxycytidine. dCMP + H2O <=> Deoxycytidine + Orthophosphate (R01664, EC 3.1.3.5). Catalysed by 5'/3'-nucleotidase: surE.
dCMP <=> dCDP. ATP + dCMP <=> ADP + dCDP (R01665, EC 2.7.4.25). Catalysed by CMP/dCMP kinase: F1847_04080.
2'-Deoxy-5-hydroxymethylcytidine-5'-diphosphate => 2'-Deoxy-5-hydroxymethylcytidine-5'-triphosphate. 2'-Deoxy-5-hydroxymethylcytidine-5'-diphosphate + ATP <=> 2'-Deoxy-5-hydroxymethylcytidine-5'-triphosphate + ADP (R00139, EC 2.7.4.6). Catalysed by nucleoside-diphosphate kinase: F1847_04130.
CTP => dCTP. CTP + Formate <=> dCTP + CO2 + H2O (R11636, EC 1.1.98.6). Catalysed by ribonucleoside-triphosphate reductase (formate): F1847_00915.
2',3'-Cyclic UMP => 3'-UMP. 2',3'-Cyclic UMP + H2O <=> 3'-UMP (R03538, EC 3.1.4.16). Catalysed by 2',3'-cyclic-nucleotide 2'-phosphodiesterase: F1847_05910.
3'-UMP => Uridine. 3'-UMP + H2O <=> Uridine + Orthophosphate (R01877, EC 3.1.3.6). Catalysed by 5'/3'-nucleotidase: surE.
2',3'-Cyclic CMP => 3'-CMP. 2',3'-Cyclic CMP + H2O <=> 3'-CMP (R03929, EC 3.1.4.16). Catalysed by 2',3'-cyclic-nucleotide 2'-phosphodiesterase: F1847_05910.
3'-CMP => Cytidine. 3'-CMP + H2O <=> Cytidine + Orthophosphate (R02370, EC 3.1.3.6). Catalysed by 5'/3'-nucleotidase: surE.

Modules complete in this genome
Pyrimidine ribonucleotide biosynthesis, UMP => UDP/UTP,CDP/CTP (M00052)
